Pathway: O-Antigen nucleotide sugar biosynthesis - Nicrophorus vespilloides (burying beetle)
KEGG pathway nvl00541
Organism: Nicrophorus vespilloides (burying beetle) (Eukaryotes > Animals > Insects > Coleoptera)
Derived from the reference map by orthology, which does not show that the pathway is active here.
Class: Metabolism > Glycan biosynthesis and metabolism

[GDP-L-Fuc biosynthesis, GDP-Man => GDP-L-Fuc (module M01016, complete in this genome)]
(1) GDP-mannose => GDP-4-dehydro-6-deoxy-D-mannose. GDP-mannose <=> GDP-4-dehydro-6-deoxy-D-mannose + H2O (R00888, EC 4.2.1.47). Catalysed by GDPmannose 4,6-dehydratase: Gmd (108559584).
(2) GDP-4-dehydro-6-deoxy-D-mannose => GDP-L-fucose. GDP-L-fucose + NADP+ <=> GDP-4-dehydro-6-deoxy-D-mannose + NADPH + H+ (R05692, EC 1.1.1.271). Catalysed by GDP-L-fucose synthase: Gmer (108558652).

[CMP-Neu5Ac/Neu5Gc biosynthesis, animals, UDP-GlcNAc => CMP-Neu5Ac => CMP-Neu5Gc (module M00955, partly present)]
(1) UDP-N-acetyl-alpha-D-glucosamine => N-Acetyl-D-mannosamine. Reaction R00414. No gene is listed for this step.
(2) N-Acetyl-D-mannosamine => N-Acetyl-D-mannosamine 6-phosphate. Reaction R02705. No gene is listed for this step.
(3) N-Acetyl-D-mannosamine 6-phosphate <=> N-Acetylneuraminate 9-phosphate. N-Acetylneuraminate 9-phosphate + Orthophosphate <=> N-Acetyl-D-mannosamine 6-phosphate + Phosphoenolpyruvate + H2O (R04435, EC 2.5.1.56, 2.5.1.57). Catalysed by sialic acid synthase: NANS (108567369).
(4) N-Acetylneuraminate 9-phosphate => N-Acetylneuraminate. N-Acetylneuraminate 9-phosphate + H2O <=> N-Acetylneuraminate + Orthophosphate (R01805, EC 3.1.3.29). Catalysed by N-acylneuraminate-9-phosphatase: 108562670.
(5) N-Acetylneuraminate <=> CMP-N-acetylneuraminate. CTP + N-Acetylneuraminate <=> Diphosphate + CMP-N-acetylneuraminate (R01117, EC 2.7.7.43). Catalysed by N-acylneuraminate/3-deoxy-D-glycero-D-galacto-nononate cytidylyltransferase: 108564803.
(6) CMP-N-acetylneuraminate => CMP-N-glycoloylneuraminate. Reaction R01115. No gene is listed for this step.

[Further reactions]
  UDP-glucose => UDP-glucuronate. UDP-glucose + H2O + 2 NAD+ <=> UDP-glucuronate + 2 NADH + 2 H+ (R00286, EC 1.1.1.22). Catalysed by UDPglucose 6-dehydrogenase: 108562381, 108565034.
  D-Mannose 6-phosphate => 3-Deoxy-D-glycero-D-galacto-non-2-ulopyranosonate 9-phosphate. Phosphoenolpyruvate + D-Mannose 6-phosphate + H2O <=> 3-Deoxy-D-glycero-D-galacto-non-2-ulopyranosonate 9-phosphate + Orthophosphate (R11439, EC 2.5.1.132). Catalysed by sialic acid synthase: NANS.
  3-Deoxy-D-glycero-D-galacto-non-2-ulopyranosonate => CMP-3-deoxy-D-glycero-D-galacto-non-2-ulopyranosonate. CTP + 3-Deoxy-D-glycero-D-galacto-non-2-ulopyranosonate <=> Diphosphate + CMP-3-deoxy-D-glycero-D-galacto-non-2-ulopyranosonate (R11441, EC 2.7.7.92). Catalysed by N-acylneuraminate/3-deoxy-D-glycero-D-galacto-nononate cytidylyltransferase: 108564803.
  D-Mannose 1-phosphate <=> GDP-mannose. GTP + D-Mannose 1-phosphate <=> Diphosphate + GDP-mannose (R00885, EC 2.7.7.13). Catalysed by mannose-1-phosphate guanylyltransferase: Gmppb (108562492), Gmppa (108566396).
  N-Glycoloyl-neuraminate <=> CMP-N-glycoloylneuraminate. CTP + N-Glycoloyl-neuraminate <=> Diphosphate + CMP-N-glycoloylneuraminate (R04215, EC 2.7.7.43). Catalysed by N-acylneuraminate/3-deoxy-D-glycero-D-galacto-nononate cytidylyltransferase: 108564803.
  Ferricytochrome b5 => Ferrocytochrome b5. NADH + 2 Ferricytochrome b5 <=> NAD+ + 2 Ferrocytochrome b5 + H+ (R00100, EC 1.6.2.2). Catalysed by cytochrome-b5 reductase: 108566393, 108567440, 108569590.
  N-Acetylneuraminate => N-Acetyl-D-mannosamine. N-Acetylneuraminate <=> N-Acetyl-D-mannosamine + Pyruvate (R01811, EC 4.1.3.3). Catalysed by N-acetylneuraminate lyase: 108556735, 108558113.
  D-Glucose 1-phosphate <=> UDP-glucose. UTP + D-Glucose 1-phosphate <=> Diphosphate + UDP-glucose (R00289, EC 2.7.7.9). Catalysed by UTP--glucose-1-phosphate uridylyltransferase: 108567893.
  N-Acetyl-alpha-D-glucosamine 1-phosphate => UDP-N-acetyl-alpha-D-glucosamine. UTP + N-Acetyl-alpha-D-glucosamine 1-phosphate <=> Diphosphate + UDP-N-acetyl-alpha-D-glucosamine (R00416, EC 2.7.7.23). Catalysed by UDP-N-acetylglucosamine/UDP-N-acetylgalactosamine diphosphorylase: mmy (108557822).

[Modules complete in this genome]
  GDP-L-Fuc biosynthesis, GDP-Man => GDP-L-Fuc (M01016)
